Menaquinone biosynthesis in Pontibacillus yanchengensis Y32

Class: Quinol/quinone metabolism. Proteins placed by automatic annotation (unreviewed entries).

Sub-pathway: menaquinol from 1,4-dihydroxy-2-naphthoate
Step 1 of 2: 1,4-dihydroxy-2-naphthoate polyprenyltransferase (EC 2.5.1.74). Genes: menA (N782_14260, A0A0A2TS01)
  an all-trans-polyprenyl diphosphate + 1,4-dihydroxy-2-naphthoate + H(+) = a 2-demethylmenaquinol + CO2 + diphosphate [RHEA:26478]
Step 2 of 2: demethylmenaquinone methyltransferase (EC 2.1.1.163). Genes: menG (N782_07790, A0A0A2TBS1)
  a 2-demethylmenaquinol + S-adenosyl-L-methionine = a menaquinol + S-adenosyl-L-homocysteine + H(+) [RHEA:42640]

Not placed at a step:
Member: o-succinylbenzoate--CoA ligase (EC 6.2.1.26). Genes: menE (N782_14235, A0A0A2TRZ6)
  2-succinylbenzoate + ATP + CoA = 2-succinylbenzoyl-CoA + AMP + diphosphate [RHEA:17009]
Member: isochorismate synthase (EC 5.4.4.2). Genes: menF (N782_14255, A0A0A2T903)
  chorismate = isochorismate [RHEA:18985]
Member: 2-succinyl-5-enolpyruvyl-6-hydroxy-3-cyclohexene-1-carboxylic-acid synthase (EC 2.2.1.9). Genes: menD (N782_14250, A0A0A2TC85)
  isochorismate + 2-oxoglutarate + H(+) = 5-enolpyruvoyl-6-hydroxy-2-succinyl-cyclohex-3-ene-1-carboxylate + CO2 [RHEA:25593]
Member: 2-succinyl-6-hydroxy-2,4-cyclohexadiene-1-carboxylate synthase (EC 4.2.99.20). Genes: menH (N782_14245, A0A0A2T8A7)
  5-enolpyruvoyl-6-hydroxy-2-succinyl-cyclohex-3-ene-1-carboxylate = (1R,6R)-6-hydroxy-2-succinyl-cyclohexa-2,4-diene-1-carboxylate + pyruvate [RHEA:25597]
Member: 1,4-dihydroxy-2-naphthoyl-CoA synthase (EC 4.1.3.36). Genes: menB (N782_14240, A0A0A2TD61)
  2-succinylbenzoyl-CoA + H(+) = 1,4-dihydroxy-2-naphthoyl-CoA + H2O [RHEA:26562]
Other members. Genes: N782_14230 (A0A0A2T8Z9)
